Organism: Myxococcus stipitatus DSM 14675. Proteins placed by automatic annotation (unreviewed entries).

Sub-pathway: (S)-malate from isocitrate
Step 2 of 2: malate synthase (EC 2.3.3.9). Genes: MYSTI_07037 (L7UP68)
  glyoxylate + acetyl-CoA + H2O = (S)-malate + CoA + H(+) [RHEA:18181]

Pathway: glyoxylate cycle (carbohydrate metabolism) in Myxococcus stipitatus DSM 14675.
